Pathway: One carbon pool by folate - Sphaerochaeta globosa
KEGG pathway sbu00670
Organism: Sphaerochaeta globosa (Prokaryotes > Bacteria > Spirochaetota > Sphaerochaeta)
Derived from the reference map by orthology, which does not show that the pathway is active here.
Class: Metabolism > Metabolism of cofactors and vitamins

## C1-unit interconversion, prokaryotes (module M00140, partly present)
1) Tetrahydrofolate <=> 5,10-Methylenetetrahydrofolate. 5,10-Methylenetetrahydrofolate + Glycine + H2O <=> Tetrahydrofolate + L-Serine (R00945, EC 2.1.2.1). Catalysed by glycine hydroxymethyltransferase: SpiBuddy_2095.
2) 5,10-Methylenetetrahydrofolate <=> 5,10-Methenyltetrahydrofolate. 5,10-Methylenetetrahydrofolate + NADP+ <=> 5,10-Methenyltetrahydrofolate + NADPH (R01220, EC 1.5.1.5). Catalysed by methylenetetrahydrofolate dehydrogenase (NADP+) / methenyltetrahydrofolate cyclohydrolase: SpiBuddy_1418.
3) 5,10-Methenyltetrahydrofolate <=> 10-Formyltetrahydrofolate. 5,10-Methenyltetrahydrofolate + H2O <=> 10-Formyltetrahydrofolate + H+ (R01655, EC 3.5.4.9). Catalysed by methylenetetrahydrofolate dehydrogenase (NADP+) / methenyltetrahydrofolate cyclohydrolase: SpiBuddy_1418.
4) 10-Formyltetrahydrofolate <=> Tetrahydrofolate. Reaction R00943. No gene is listed for this step.

## Further reactions
- L-Methionine => S-Adenosyl-L-methionine. Orthophosphate + Diphosphate + S-Adenosyl-L-methionine <=> ATP + L-Methionine + H2O (R00177, EC 2.5.1.6). Catalysed by S-adenosylmethionine synthetase: SpiBuddy_0011.
- 5-Methyltetrahydrofolate <=> Tetrahydrofolate. 5-Methyltetrahydrofolate + L-Homocysteine <=> Tetrahydrofolate + L-Methionine (R00946, EC 2.1.1.13). Catalysed by 5-methyltetrahydrofolate--homocysteine methyltransferase: SpiBuddy_0034.
- Tetrahydrofolate <=> 5,10-Methylenetetrahydrofolate. [Protein]-S8-aminomethyldihydrolipoyllysine + Tetrahydrofolate <=> Dihydrolipoylprotein + 5,10-Methylenetetrahydrofolate + Ammonia (R04125, EC 2.1.2.10). Catalysed by glycine cleavage system T protein (aminomethyltransferase): SpiBuddy_2016.
- 5,10-Methylenetetrahydrofolate <=> Tetrahydrofolate. 5,10-Methylenetetrahydrofolate + dUMP + NADPH + H+ <=> Tetrahydrofolate + dTMP + NADP+ (R06613, EC 2.1.1.148). Catalysed by thymidylate synthase (FAD): SpiBuddy_0773.
- 5,10-Methenyltetrahydrofolate => Folinic acid. Folinic acid <=> 5,10-Methenyltetrahydrofolate + H2O (R02300, EC 2.1.2.10). Catalysed by glycine cleavage system T protein (aminomethyltransferase): SpiBuddy_2016.
- Folinic acid => 5,10-Methenyltetrahydrofolate. ATP + Folinic acid + H+ <=> ADP + Orthophosphate + 5,10-Methenyltetrahydrofolate (R02301, EC 6.3.3.2). Catalysed by 5-formyltetrahydrofolate cyclo-ligase: SpiBuddy_2143.
- 5,10-Methenyltetrahydrofolate => Tetrahydrofolate. 5'-Phosphoribosylglycinamide + 5,10-Methenyltetrahydrofolate + H2O <=> 5'-Phosphoribosyl-N-formylglycinamide + Tetrahydrofolate (R04326, EC 2.1.2.2). Catalysed by phosphoribosylglycinamide formyltransferase 1: SpiBuddy_2152.
- 10-Formyltetrahydrofolate => Tetrahydrofolate. 10-Formyltetrahydrofolate + H2O <=> Formate + Tetrahydrofolate (R00944, EC 3.5.1.10). Catalysed by formyltetrahydrofolate deformylase: SpiBuddy_1100.
- 10-Formyltetrahydrofolate <=> Tetrahydrofolate. 10-Formyltetrahydrofolate + 5'-Phosphoribosylglycinamide <=> Tetrahydrofolate + 5'-Phosphoribosyl-N-formylglycinamide (R04325, EC 2.1.2.2). Catalysed by phosphoribosylglycinamide formyltransferase 1: SpiBuddy_2152.
- 10-Formyltetrahydrofolate <=> Tetrahydrofolate. 10-Formyltetrahydrofolate + 1-(5'-Phosphoribosyl)-5-amino-4-imidazolecarboxamide <=> Tetrahydrofolate + 1-(5'-Phosphoribosyl)-5-formamido-4-imidazolecarboxamide (R04560, EC 2.1.2.3). Catalysed by phosphoribosylaminoimidazolecarboxamide formyltransferase / IMP cyclohydrolase: SpiBuddy_2151.

## Other genes on the map
- SpiBuddy_2093: Glycine dehydrogenase (decarboxylating) [K00282; EC 1.4.4.2]
- SpiBuddy_2092: glycine cleavage system P-protein [K00283; EC 1.4.4.2]
- SpiBuddy_2225: dihydrolipoamide dehydrogenase [K00382; EC 1.8.1.4]
- SpiBuddy_2476: dihydrolipoamide dehydrogenase [K00382; EC 1.8.1.4]
- SpiBuddy_2094: glycine cleavage system H protein [K02437]

## Modules complete in this genome
- Glycine cleavage system (M00621)
